Organism: Flaviflexus salsibiostraticola KCTC 33148, genome GCF_003952265.1 (Actinomycetota); 2 of 3 orthologous groups of one pathway present.

- ThrB, Homoserine kinase (COG0083; EC 2.7.1.39): EJO69_RS06040 (WP_126040204.1, 296 aa)
- ThrC, Threonine synthase (COG0498; EC 4.2.3.1): EJO69_RS04815 (WP_126039810.1, 367 aa), EJO69_RS06045 (WP_126040206.1, 366 aa)
Not found in this genome: SrkA (COG2334)

Pathway or system: Threonine biosynthesis.
